Pathway: RNA degradation - Woeseia oceani
KEGG pathway woc03018
Organism: Woeseia oceani (Prokaryotes > Bacteria > other Gammaproteobacteria > Woeseia)
Derived from the reference map by orthology, which does not show that the pathway is active here.
Class: Genetic Information Processing > Folding, sorting and degradation

## Genes
* BA177_07940: hypothetical protein [K08300; EC 3.1.26.12]
* BA177_14870: RNA helicase [K03732; EC 5.6.2.7]
* BA177_07650: phosphopyruvate hydratase [K01689; EC 4.2.1.11]
* BA177_10005: polyribonucleotide nucleotidyltransferase [K00962; EC 2.7.7.8]
* BA177_08095: ATP-dependent RNA helicase RhlE [K11927; EC 5.6.2.7]
* BA177_10760: ribonuclease R [K12573; EC 3.1.13.1]
* BA177_13715: ATP-dependent RNA helicase [K05592; EC 5.6.2.7]
* BA177_10450: ATP-dependent DNA helicase RecQ [K03654; EC 5.6.2.4]
* BA177_14860: transcription termination factor Rho [K03628]
* BA177_10195: molecular chaperone DnaK [K04043]
* BA177_14780: chaperonin GroL [K04077; EC 5.6.1.7]
* BA177_10860: RNA chaperone Hfq [K03666]
* BA177_03420: RNA degradosome polyphosphate kinase [K00937; EC 2.7.4.1]
* BA177_10925: poly(A) polymerase [K00970; EC 2.7.7.19]
